Organism: Rattus norvegicus (translated from human by orthology)

Regulation collected from pathway and interaction resources:
Gsk3a (Glycogen synthase kinase-3 alpha) acts on [this gene product] [HPRD, PhosphoPoint; PMID 14635195]
Transcription factors without a cited paper, each regulates transcription of [this gene product]: E2f2 [HOCOMOCO, RegNetwork, TRED, DoRothEA confidence C]
Binding partners, no direction known: A6JZA6 [HPRD, SPIKE; PMID 16169070, 16713569]; Atxn1 [HPRD, IntAct, SPIKE; PMID 16713569, 32814053]; Gabarapl2 [HPRD, SPIKE; PMID 16169070, 16713569]; Grik5 [HPRD, SPIKE; PMID 16169070, 16713569]; Klc1 [HPRD, SPIKE; PMID 16169070, 16713569]; [this gene product] [HINT, HPRD; PMID 15256501, 28335037, 16169070]; Mgat4b [HPRD, SPIKE; PMID 16169070, 16713569]; Myl2 [HPRD, SPIKE; PMID 16169070, 16713569]; Ninl [HPRD, SPIKE; PMID 16169070]; Phf23 [HINT, HPRD, Lit-BM-17, SPIKE; PMID 25484098, 16169070, 17145710]; Rxrg [HPRD, SPIKE; PMID 16169070, 16713569]; Ube2d1 [HINT, Lit-BM-17, SPIKE; PMID 26811492, 28335037, 19549727]; Ube2n [HINT, IntAct, Lit-BM-17; PMID 25260751, 28335037, 19549727, 19690564]

Target: Lrsam1
Identifier: A0A8I6AEY5